Pathway: Arginine and proline metabolism - Panulirus ornatus (ornate spiny lobster)
KEGG pathway porn00330
Organism: Panulirus ornatus (ornate spiny lobster) (Eukaryotes > Animals > other Arthropods > Crustaceans)
Derived from the reference map by orthology, which does not show that the pathway is active here.
Only part of this genome's gene assignments is listed here.
Class: Metabolism > Amino acid metabolism

Proline metabolism (module M00972, complete in this genome):
Step 1: L-Ornithine <=> L-Glutamate 5-semialdehyde. L-Ornithine + 2-Oxoglutarate <=> L-Glutamate 5-semialdehyde + L-Glutamate (R00667, EC 2.6.1.13). Catalysed by ornithine--oxo-acid transaminase: Oat (139756337).
Step 2: L-Glutamate 5-semialdehyde <=> (S)-1-Pyrroline-5-carboxylate. L-Glutamate 5-semialdehyde <=> (S)-1-Pyrroline-5-carboxylate + H2O (R03314). Non-enzymatic.
Step 3: (S)-1-Pyrroline-5-carboxylate <=> L-Proline. L-Proline + NAD+ <=> (S)-1-Pyrroline-5-carboxylate + NADH + H+ (R01248, EC 1.5.1.2). Catalysed by pyrroline-5-carboxylate reductase: 139748006. Alternatively: L-Proline + NADP+ <=> (S)-1-Pyrroline-5-carboxylate + NADPH + H+ (R01251, EC 1.5.1.2). Catalysed by pyrroline-5-carboxylate reductase: 139748006.
Step 4: L-Proline => (S)-1-Pyrroline-5-carboxylate. L-Proline + Quinone <=> (S)-1-Pyrroline-5-carboxylate + Hydroquinone (R01253, EC 1.5.5.2). Catalysed by proline dehydrogenase: 139750903.

Proline biosynthesis, glutamate => proline (module M00015, complete in this genome):
Step 1: L-Glutamate => L-Glutamyl 5-phosphate. ATP + L-Glutamate <=> ADP + L-Glutamyl 5-phosphate (R00239, EC 2.7.2.11). Catalysed by delta-1-pyrroline-5-carboxylate synthetase: P5CS (139763241).
Step 2: L-Glutamyl 5-phosphate => L-Glutamate 5-semialdehyde. L-Glutamate 5-semialdehyde + Orthophosphate + NADP+ <=> L-Glutamyl 5-phosphate + NADPH + H+ (R03313, EC 1.2.1.41). Catalysed by delta-1-pyrroline-5-carboxylate synthetase: P5CS.
Step 3: L-Glutamate 5-semialdehyde <=> (S)-1-Pyrroline-5-carboxylate. L-Glutamate 5-semialdehyde <=> (S)-1-Pyrroline-5-carboxylate + H2O (R03314). Non-enzymatic.
Step 4: (S)-1-Pyrroline-5-carboxylate <=> L-Proline. Reaction R01251 (139748006), as in step 3 of module M00972.

Polyamine biosynthesis, arginine => agmatine => putrescine => spermidine (module M00133, partly present):
Step 1: L-Arginine => Agmatine. Reaction R00566.
Step 2: Agmatine => Putrescine. Reaction R01157.
Step 3: New starting compound: S-Adenosyl-L-methionine => S-Adenosylmethioninamine. S-Adenosyl-L-methionine + H+ <=> S-Adenosylmethioninamine + CO2 (R00178, EC 4.1.1.50). Catalysed by S-adenosylmethionine decarboxylase: SamDC (139757055).
Step 4: S-Adenosylmethioninamine + Putrescine => Spermidine. S-Adenosylmethioninamine + Putrescine <=> 5'-Methylthioadenosine + Spermidine (R01920, EC 2.5.1.16). Catalysed by spermidine synthase: SpdS (139748299).

Further reactions:
N4-Acetylaminobutanal => 4-Acetamidobutanoate. N4-Acetylaminobutanal + NAD+ + H2O <=> 4-Acetamidobutanoate + NADH + H+ (R05050, EC 1.2.1.3). Catalysed by aldehyde dehydrogenase (NAD+): 139764859, Aldh (139766035); aldehyde dehydrogenase family 9 member A1: 139759889; aldehyde dehydrogenase family 7 member A1: Aldh7A1 (139764604).
L-Glutamate 5-semialdehyde => L-Glutamate. L-Glutamate 5-semialdehyde + NADP+ + H2O <=> L-Glutamate + NADPH + H+ (R13148, EC 1.2.1.88). Catalysed by 1-pyrroline-5-carboxylate dehydrogenase: P5CDh1 (139746482).
L-Arginine => L-Ornithine. L-Arginine + H2O <=> L-Ornithine + Urea (R00551, EC 3.5.3.1). Catalysed by arginase: 139748330.
L-Arginine => L-Arginine phosphate. ATP + L-Arginine <=> ADP + L-Arginine phosphate (R00554, EC 2.7.3.3). Catalysed by arginine kinase: 139761380.
4-Guanidinobutanoate <=> 4-Aminobutanoate. 4-Guanidinobutanoate + H2O <=> 4-Aminobutanoate + Urea (R01990, EC 3.5.3.7). Catalysed by taurocyamine/4-guanidinobutanoate/3-guanidinopropanoate hydrolase: 139765299.
4-Aminobutanoate => Homocarnosine. Homocarnosine + H2O <=> 4-Aminobutanoate + L-Histidine (R01992, EC 3.4.13.18). Catalysed by cytosolic nonspecific dipeptidase: Cndp2 (139766276).
4-Aminobutyraldehyde => 4-Aminobutanoate. 4-Aminobutyraldehyde + NADP+ + H2O <=> 4-Aminobutanoate + NADPH + H+ (R01986, EC 1.2.1.3). Catalysed by aldehyde dehydrogenase (NAD+): 139764859, Aldh; aldehyde dehydrogenase family 9 member A1: 139759889; aldehyde dehydrogenase family 7 member A1: Aldh7A1.
4-Aminobutyraldehyde => 4-Aminobutanoate. 4-Aminobutyraldehyde + NAD+ + H2O <=> 4-Aminobutanoate + NADH + H+ (R02549, EC 1.2.1.3). Catalysed by aldehyde dehydrogenase (NAD+): 139764859, Aldh; aldehyde dehydrogenase family 9 member A1: 139759889; aldehyde dehydrogenase family 7 member A1: Aldh7A1.
Spermine => Spermidine. Spermine + Oxygen + H2O <=> Spermidine + 3-Aminopropanal + Hydrogen peroxide (R09076, EC 1.5.3.16). Catalysed by spermine oxidase: 139766195.
L-Glutamate 5-semialdehyde => L-Glutamate. L-Glutamate 5-semialdehyde + NAD+ + H2O <=> L-Glutamate + NADH + H+ (R00245, EC 1.2.1.88). Catalysed by 1-pyrroline-5-carboxylate dehydrogenase: P5CDh1.
(S)-1-Pyrroline-5-carboxylate => L-Glutamate. (S)-1-Pyrroline-5-carboxylate + NAD+ + 2 H2O <=> L-Glutamate + NADH + H+ (R00707, EC 1.2.1.88). Catalysed by 1-pyrroline-5-carboxylate dehydrogenase: P5CDh1.
Hydroxyproline => L-1-Pyrroline-3-hydroxy-5-carboxylate. Hydroxyproline + Quinone <=> L-1-Pyrroline-3-hydroxy-5-carboxylate + Hydroquinone (R03295, EC 1.5.5.3). Catalysed by hydroxyproline dehydrogenase: 139753767.
L-1-Pyrroline-3-hydroxy-5-carboxylate => Hydroxyproline. Hydroxyproline + NAD+ <=> L-1-Pyrroline-3-hydroxy-5-carboxylate + NADH + H+ (R03291, EC 1.5.1.2). Catalysed by pyrroline-5-carboxylate reductase: 139748006.
L-1-Pyrroline-3-hydroxy-5-carboxylate => Hydroxyproline. Hydroxyproline + NADP+ <=> L-1-Pyrroline-3-hydroxy-5-carboxylate + NADPH + H+ (R03293, EC 1.5.1.2). Catalysed by pyrroline-5-carboxylate reductase: 139748006.
L-4-Hydroxyglutamate semialdehyde => L-erythro-4-Hydroxyglutamate. L-erythro-4-Hydroxyglutamate + NADH + H+ <=> L-4-Hydroxyglutamate semialdehyde + NAD+ + H2O (R05051, EC 1.2.1.88). Catalysed by 1-pyrroline-5-carboxylate dehydrogenase: P5CDh1.
L-erythro-4-Hydroxyglutamate => (4R)-4-Hydroxy-2-oxoglutarate. L-erythro-4-Hydroxyglutamate + 2-Oxoglutarate <=> (4R)-4-Hydroxy-2-oxoglutarate + L-Glutamate (R05052, EC 2.6.1.1). Catalysed by aspartate aminotransferase, cytoplasmic: Got1 (139747085); aspartate aminotransferase, mitochondrial: Got2 (139759117).
(4R)-4-Hydroxy-2-oxoglutarate => Glyoxylate + Pyruvate. (4R)-4-Hydroxy-2-oxoglutarate <=> Pyruvate + Glyoxylate (R00471, EC 4.1.3.16). Catalysed by 4-hydroxy-2-oxoglutarate aldolase: 139750228.
L-1-Pyrroline-3-hydroxy-5-carboxylate => L-erythro-4-Hydroxyglutamate. L-1-Pyrroline-3-hydroxy-5-carboxylate + NAD+ + 2 H2O <=> L-erythro-4-Hydroxyglutamate + NADH + H+ (R04444, EC 1.2.1.88). Catalysed by 1-pyrroline-5-carboxylate dehydrogenase: P5CDh1.
L-1-Pyrroline-3-hydroxy-5-carboxylate => L-erythro-4-Hydroxyglutamate. L-1-Pyrroline-3-hydroxy-5-carboxylate + NADP+ + 2 H2O <=> L-erythro-4-Hydroxyglutamate + NADPH + H+ (R04445, EC 1.2.1.88). Catalysed by 1-pyrroline-5-carboxylate dehydrogenase: P5CDh1.
D-Proline => 1-Pyrroline-2-carboxylate. D-Proline + Oxygen <=> 1-Pyrroline-2-carboxylate + Hydrogen peroxide (R02894, EC 1.4.3.3). Catalysed by D-amino-acid oxidase: Daao2 (139766518).

Modules complete in this genome:
Polyamine biosynthesis, arginine => ornithine => putrescine (M00134)
Proline biosynthesis, glutamate => proline (M00015)
Proline degradation, proline => glutamate (M00970)
Proline metabolism (M00972)
